S-adenosyl-L-methionine biosynthesis in Povalibacter uvarum

Class: Amino-acid biosynthesis. Proteins placed by automatic annotation (unreviewed entries).

Sub-pathway: S-adenosyl-L-methionine from L-methionine
Step 1 of 1: methionine adenosyltransferase (EC 2.5.1.6). Genes: metK (HNQ60_004880, A0A841HUP5)
  L-methionine + ATP + H2O = S-adenosyl-L-methionine + phosphate + diphosphate [RHEA:21080]
